Organism: Beta vulgaris
Source: MapMan bin assignment (PLAZA 5.0)

Genes assigned to this bin (1):
- EL10Ac7g16180

MapMan bin: Protein biosynthesis > organelle machinery > mitochondrial ribosome > small ribosomal subunit proteome > component mtRPS18
Identifier: 17.7.1.2.16
Parent bin: Protein biosynthesis > organelle machinery > mitochondrial ribosome > small ribosomal subunit proteome
